# LOC103832602 targets

Organism: Brassica rapa
Source: PlantRegMap

Genes with the motif in their promoter (293):
LOC103827505, LOC103827783, LOC103827834, LOC103828027, LOC103828187, LOC103828237, LOC103828574, LOC103828605, LOC103828621, LOC103829106, LOC103829205, LOC103829484, LOC103829541, LOC103829973, LOC103830091, LOC103830168, LOC103830442, LOC103830477, LOC103830545, LOC103830558, LOC103831029, LOC103831071, LOC103831483, LOC103831618, LOC103831876,
LOC103832063, LOC103832155, LOC103832968, LOC103832969, LOC103833014, LOC103833329, LOC103833441, LOC103833625, LOC103833655, LOC103833736, LOC103833750, LOC103833820, LOC103834399, LOC103834401, LOC103834430, LOC103834481, LOC103834483, LOC103834488, LOC103834631, LOC103834766, LOC103834979, LOC103835447, LOC103835647, LOC103835835, LOC103835938,
LOC103836178, LOC103836360, LOC103836567, LOC103836694, LOC103836723, LOC103836883, LOC103837101, LOC103837499, LOC103837503, LOC103837962, LOC103837982, LOC103838083, LOC103838127, LOC103838130, LOC103838200, LOC103838398, LOC103838461, LOC103838601, LOC103838720, LOC103838721, LOC103839000, LOC103839133, LOC103839379, LOC103839533, LOC103839542,
LOC103839861, LOC103840147, LOC103840191, LOC103840293, LOC103840481, LOC103840487, LOC103840639, LOC103840704, LOC103841192, LOC103841276, LOC103841447, LOC103841492, LOC103841735, LOC103841786, LOC103841971, LOC103842157, LOC103842582, LOC103842857, LOC103842896, LOC103843016, LOC103843094, LOC103843105, LOC103843436, LOC103843714, LOC103843928,
LOC103844047, LOC103844145, LOC103844287, LOC103844308, LOC103844407, LOC103844585, LOC103844750, LOC103844811, LOC103845010, LOC103845289, LOC103845482, LOC103845552, LOC103845562, LOC103845585, LOC103845796, LOC103845830, LOC103845958, LOC103846053, LOC103846318, LOC103846367, LOC103846393, LOC103846410, LOC103846633, LOC103846639, LOC103846776,
LOC103846865, LOC103846965, LOC103847114, LOC103847255, LOC103847257, LOC103847283, LOC103847588, LOC103847646, LOC103847769, LOC103847904, LOC103847915, LOC103848151, LOC103848182, LOC103848220, LOC103848226, LOC103848376, LOC103848553, LOC103848790, LOC103848833, LOC103849305, LOC103849313, LOC103849331, LOC103849832, LOC103850986, LOC103851088,
LOC103851232, LOC103851398, LOC103851627, LOC103851692, LOC103851750, LOC103852529, LOC103852685, LOC103852709, LOC103853372, LOC103853413, LOC103853526, LOC103853850, LOC103853911, LOC103853952, LOC103853964, LOC103854272, LOC103854282, LOC103854443, LOC103854603, LOC103854621, LOC103854715, LOC103854848, LOC103854906, LOC103854983, LOC103855081,
LOC103855143, LOC103855210, LOC103855218, LOC103855219, LOC103855740, LOC103855837, LOC103855855, LOC103856100, LOC103856177, LOC103856243, LOC103856772, LOC103856807, LOC103857181, LOC103857182, LOC103857198, LOC103857291, LOC103857292, LOC103857803, LOC103858747, LOC103858877, LOC103859010, LOC103859151, LOC103859184, LOC103859292, LOC103859316,
LOC103859695, LOC103860047, LOC103860392, LOC103860644, LOC103861027, LOC103861099, LOC103861366, LOC103861754, LOC103861755, LOC103861844, LOC103862109, LOC103862190, LOC103862297, LOC103862419, LOC103862566, LOC103862677, LOC103862938, LOC103863167, LOC103863185, LOC103863239, LOC103863445, LOC103863556, LOC103863585, LOC103863605, LOC103863845,
LOC103864000, LOC103864756, LOC103865313, LOC103865402, LOC103865498, LOC103865504, LOC103865758, LOC103865847, LOC103865921, LOC103866057, LOC103866241, LOC103866283, LOC103866307, LOC103866438, LOC103866458, LOC103866663, LOC103866828, LOC103867005, LOC103867012, LOC103867099, LOC103867228, LOC103867339, LOC103867491, LOC103867620, LOC103868219,
LOC103868239, LOC103868297, LOC103868535, LOC103868565, LOC103868583, LOC103868596, LOC103868973, LOC103868974, LOC103869219, LOC103869258, LOC103869580, LOC103869820, LOC103869911, LOC103869948, LOC103870116, LOC103870336, LOC103870363, LOC103870512, LOC103870564, LOC103870646, LOC103870647, LOC103871125, LOC103871280, LOC103871393, LOC103871858,
LOC103872155, LOC103872287, LOC103872502, LOC103872619, LOC103872898, LOC103872999, LOC103873055, LOC103873180, LOC103873542, LOC103873730, LOC103874123, LOC103874145, LOC103874153, LOC103874357, LOC103875035, MIR5720, TRNAE-CUC, TRNAF-GAA
